Organism: Actinoallomurus bryophytorum. Proteins placed by automatic annotation (unreviewed entries).

Sub-pathway: L-glutamate 5-semialdehyde from L-glutamate
Step 1 of 2: glutamate 5-kinase (EC 2.7.2.11). Genes: proB (FB559_5247, A0A543CR13)
  L-glutamate + ATP = L-glutamyl 5-phosphate + ADP [RHEA:14877]
Step 2 of 2: glutamate-5-semialdehyde dehydrogenase (EC 1.2.1.41). Genes: proA (FB559_5248, A0A543CR21)
  L-glutamate 5-semialdehyde + phosphate + NADP(+) = L-glutamyl 5-phosphate + NADPH + H(+) [RHEA:19541]

Sub-pathway: L-proline from L-glutamate 5-semialdehyde
Step 1 of 1: pyrroline-5-carboxylate reductase (EC 1.5.1.2). Genes: proC (FB559_2412, A0A543CID6)
  L-proline + NAD(+) = (S)-1-pyrroline-5-carboxylate + NADH + 2 H(+) [RHEA:14105]
  L-proline + NADP(+) = (S)-1-pyrroline-5-carboxylate + NADPH + 2 H(+) [RHEA:14109]

Not placed at a step:
Other members. Genes: FB559_1222 (A0A543CF40)

Pathway: L-proline biosynthesis (amino-acid biosynthesis) in Actinoallomurus bryophytorum.
